# Thyroid hormone signaling pathway - Marmota marmota marmota (Alpine marmot)
KEGG pathway mmma04919
Organism: Marmota marmota marmota (Alpine marmot) (Eukaryotes > Animals > Mammals > Rodents)
Projected from a reference pathway through KEGG orthologs, so not all of it need apply to this organism.
Class: Organismal Systems > Endocrine system

The thyroid hormones (THs) are important regulators of growth, development and metabolism. The action of TH is mainly mediated by T3 (3,5,3'-triiodo-L-thyronine). Thyroid hormones, L-thyroxine (T4) and T3 enter the cell through transporter proteins. Although the major form of TH in the blood is T4, it is converted to the more active hormone T3 within cells. T3 binds to nuclear thyroid hormone receptors (TRs), which functions as a ligand-dependent transcription factor and controls the expression of target genes (genomic action). Nongenomic mechanisms of action is initiated at the integrin receptor. The plasma membrane alpha(v)beta(3)-integrin has distinct binding sites for T3 and T4. One binding site binds only T3 and activates the phosphatidylinositol 3-kinase (PI3K) pathway. The other binding site binds both T3 and T4 and activates the ERK1/2 MAP kinase pathway.

Interactions and regulation (reference wiring, genes placed by orthology):
Key: -> activation, -| inhibition, => induced expression, =| repressed expression, --- binding, -+- dissociation, ..> indirect effect, -/- lost interaction, ... state change.
Triiodothyronine -> the complex of Itgb3 + Itgav
the complex of Itgb3 + Itgav -> Plcb3 group (Plcb3, Plcb2, Plcb1, Plcd4, Plcd1, Plcd3, Plce1, Plcg1, Plcg2, Plcz1, 107145524 [PLCB]); Hras/Kras/Nras (indirect effect)
Hras/Kras/Nras -> Raf1
Raf1 -> Map2k1/Map2k2 (phosphorylation)
Map2k1/Map2k2 -> Mapk3/Mapk1 (phosphorylation)
Mapk3/Mapk1 -> Stat1; Tp53; Esr1; Thrb (phosphorylation)
Mapk3/Mapk1 -> Atp1a4 group (Atp1a4, Atp1a3, Atp1a1, Atp1b3, Atp1b1, Atp1b4, Atp1b2, Fxyd2, 107147509 [ATP1A], 107153662 [ATP1B])
Plcb3 group -> D-myo-Inositol 1,4,5-trisphosphate; Diacylglycerol
Diacylglycerol -> Prkca/Prkcb/Prkcg
Prkca/Prkcb/Prkcg -> Mapk3/Mapk1 (indirect effect)
Prkca/Prkcb/Prkcg -> Slc9a1 (phosphorylation)
3',5'-Cyclic AMP -> Prkaca/Prkacb/107135580 [PKA]
Prkaca/Prkacb/107135580 [PKA] -> Map2k1/Map2k2
the complex of Ncor1 + Sin3a + Hdac1/Hdac2/Hdac3 --- the complex of Thra/Thrb + Rxra/Rxrb/Rxrg
Triiodothyronine --- Thra/Thrb
Thyroxine -> the complex of Itgb3 + Itgav
Calcium cation -> Prkca/Prkcb/Prkcg
the complex of Kat2b/Kat2a + Ncoa1/Ncoa2/Ncoa3 + Crebbp/Ep300 --- the complex of Thra/Thrb + Rxra/Rxrb/Rxrg
the complex of Med4 group (Med4, Med12l, Med12, Med13, Med14, Med16, Med17, Med24, Med27, Med30, 107156459 [MED13]) + Med1 + Med4 group --- the complex of Thra/Thrb + Rxra/Rxrb/Rxrg
Triiodothyronine -> the complex of Itgb3 + Itgav
Thrb => Ccnd1; Gata4; Rcan1; Hif1a; Myc; 107143932 [MYH6_7]/107147983 [MYH6_7]; Atp2a1/Atp2a2/Atp2a3; Pln; Wnt4; Ctnnb1
Triiodothyronine --- Thrb; Thra
Thrb -> Pik3cb group (Pik3cb, Pik3ca, Pik3cd, Pik3r1, Pik3r3, Pik3r2)
Pik3cb group -> Atp1a4 group (indirect effect)
Pik3cb group -> Phosphatidylinositol-3,4,5-trisphosphate
Pik3cb group -> Thra
Pik3cb group => Rcan2; Hif1a (indirect effect)
Phosphatidylinositol-3,4,5-trisphosphate -> Akt3/Akt1/Akt2
Akt3/Akt1/Akt2 -> Mdm2/107153032 [MDM2]/107158442 [MDM2]; Tbc1d4; Pfkfb2 (phosphorylation)
Akt3/Akt1/Akt2 -| Gsk3b; Tsc2; Bad; Foxo1/107136379 [FOXO1]; Casp9 (phosphorylation)
Tsc2 -| Rheb
Rheb -> Mtor
Gsk3b -| Ctnnb1 (phosphorylation)
Mdm2/107153032 [MDM2]/107158442 [MDM2] -| Tp53
Hif1a => Slc2a1; Pfkl/Pfkm/Pfkp
Pdpk1 -> Akt3/Akt1/Akt2
Thra => 107143932 [MYH6_7]/107147983 [MYH6_7]; Atp2a1/Atp2a2/Atp2a3; Pln; Wnt4; Ctnnb1; Notch1 group (Notch1, Notch2, Notch3, Notch4); Bmp4
Thyroxine --- Thra
Thra -> Actb group (Actb, Actg1, 107135766 [ACTB_G1], 107149958 [ACTB_G1], 107158205 [ACTB_G1])

Genes:
Wnt4 (107142152): protein Wnt-4 [K00408]
Pfkl (107136169): ATP-dependent 6-phosphofructokinase, liver type [K00850; EC 2.7.1.11]
Pfkm (107148581): ATP-dependent 6-phosphofructokinase, muscle type [K00850; EC 2.7.1.11]
Pfkp (107150196): ATP-dependent 6-phosphofructokinase, platelet type isoform X1 [K00850; EC 2.7.1.11]
Pik3cb (107143149): phosphatidylinositol 4,5-bisphosphate 3-kinase catalytic subunit beta isoform isoform X1 [K00922; EC 2.7.1.153]
Pik3ca (107149519): phosphatidylinositol 4,5-bisphosphate 3-kinase catalytic subunit alpha isoform [K00922; EC 2.7.1.153]
Pik3cd (107155522): phosphatidylinositol 4,5-bisphosphate 3-kinase catalytic subunit delta isoform isoform X1 [K00922; EC 2.7.1.153]
Plcg1 (107138082): 1-phosphatidylinositol 4,5-bisphosphate phosphodiesterase gamma-1 [K01116; EC 3.1.4.11]
Fxyd2 (107145819): sodium/potassium-transporting ATPase subunit gamma isoform X2 [K01538]
Atp1a4 (107147262): sodium/potassium-transporting ATPase subunit alpha-4 isoform X1 [K01539; EC 7.2.2.13]
107147509: sodium/potassium-transporting ATPase subunit alpha-2 [K01539; EC 7.2.2.13]
Atp1a3 (107151623): sodium/potassium-transporting ATPase subunit alpha-3 [K01539; EC 7.2.2.13]
Atp1a1 (107156192): sodium/potassium-transporting ATPase subunit alpha-1 [K01539; EC 7.2.2.13]
Atp1b3 (107143346): sodium/potassium-transporting ATPase subunit beta-3 [K01540]
Atp1b1 (107147406): sodium/potassium-transporting ATPase subunit beta-1 [K01540]
Atp1b4 (107152990): protein ATP1B4 isoform X1 [K01540]
107153662: sodium/potassium-transporting ATPase subunit beta [K01540]
Atp1b2 (107158005): sodium/potassium-transporting ATPase subunit beta-2 [K01540]
Dio1 (107141745): type I iodothyronine deiodinase [K01562; EC 1.21.99.4]
Ctnnb1 (107145471): catenin beta-1 [K02105]
Bad (107135974): bcl2-associated agonist of cell death [K02158]
Notch1 (107159127): neurogenic locus notch homolog protein 1 [K02599]
Pik3r1 (107139438): phosphatidylinositol 3-kinase regulatory subunit alpha isoform X2 [K02649]
Pik3r3 (107141811): phosphatidylinositol 3-kinase regulatory subunit gamma [K02649]
Pik3r2 (107145061): phosphatidylinositol 3-kinase regulatory subunit beta [K02649]
Prkca (107158309): protein kinase C alpha type [K02677; EC 2.7.11.13]
Hras (107157108): GTPase HRas isoform X1 [K02833]
Gsk3b (107136282): glycogen synthase kinase-3 beta isoform X1 [K03083; EC 2.7.11.26]
107135580: cAMP-dependent protein kinase catalytic subunit beta [K04345; EC 2.7.11.11]
Prkaca (107144974): cAMP-dependent protein kinase catalytic subunit alpha [K04345; EC 2.7.11.11]
Prkacb (107158295): cAMP-dependent protein kinase catalytic subunit beta isoform X1 [K04345; EC 2.7.11.11]
Raf1 (107150090): RAF proto-oncogene serine/threonine-protein kinase isoform X2 [K04366; EC 2.7.11.1]
Map2k1 (107138000): dual specificity mitogen-activated protein kinase kinase 1 isoform X1 [K04368; EC 2.7.12.2]
Map2k2 (107157283): dual specificity mitogen-activated protein kinase kinase 2 [K04369; EC 2.7.12.2]
Mapk3 (107146562): mitogen-activated protein kinase 3 [K04371; EC 2.7.11.24]
Mapk1 (107154676): mitogen-activated protein kinase 1 [K04371; EC 2.7.11.24]
Myc (107142789): myc proto-oncogene protein [K04377]
Casp9 (107142215): caspase-9 [K04399; EC 3.4.22.62]
Tp53 (107158007): cellular tumor antigen p53 [K04451]
Akt3 (107140468): RAC-gamma serine/threonine-protein kinase isoform X2 [K04456; EC 2.7.11.1]
Akt1 (107151082): RAC-alpha serine/threonine-protein kinase isoform X1 [K04456; EC 2.7.11.1]
Akt2 (107151462): RAC-beta serine/threonine-protein kinase isoform X1 [K04456; EC 2.7.11.1]
Crebbp (107146666): CREB-binding protein isoform X1 [K04498; EC 2.3.1.48]
Ep300 (107155853): histone acetyltransferase p300 isoform X1 [K04498; EC 2.3.1.48]
Ccnd1 (107156886): G1/S-specific cyclin-D1 [K04503]
Ncor1 (107160165): nuclear receptor co-repressor 1 [K04650]
Bmp4 (107138284): bone morphogenetic protein 4 isoform X1 [K04662]
Thra (107150631): thyroid hormone receptor alpha [K05547]
107135766: actin beta/gamma 1 [K05692]
107149958: actin beta/gamma 1 [K05692]
Actb (107155983): actin, cytoplasmic 1 [K05692]
Actg1 (107157705): actin, cytoplasmic 2 [K05692]
107158205: actin beta/gamma 1 [K05692]
Slc9a1 (107142074): sodium/hydrogen exchanger 1 isoform X1 [K05742]
Pln (107154957): cardiac phospholamban [K05852]
Atp2a1 (107146890): sarcoplasmic/endoplasmic reticulum calcium ATPase 1 [K05853; EC 7.2.2.10]
Atp2a2 (107156426): sarcoplasmic/endoplasmic reticulum calcium ATPase 2 [K05853; EC 7.2.2.10]
Atp2a3 (107159393): sarcoplasmic/endoplasmic reticulum calcium ATPase 3 isoform X2 [K05853; EC 7.2.2.10]
Plcd4 (107138699): 1-phosphatidylinositol 4,5-bisphosphate phosphodiesterase delta-4 isoform X1 [K05857; EC 3.1.4.11]
Plcd1 (107145501): 1-phosphatidylinositol 4,5-bisphosphate phosphodiesterase delta-1 isoform X1 [K05857; EC 3.1.4.11]
Plcd3 (107150677): 1-phosphatidylinositol 4,5-bisphosphate phosphodiesterase delta-3 isoform X1 [K05857; EC 3.1.4.11]
Plcb3 (107135966): 1-phosphatidylinositol 4,5-bisphosphate phosphodiesterase beta-3 isoform X1 [K05858; EC 3.1.4.11]
Plcb2 (107138232): 1-phosphatidylinositol 4,5-bisphosphate phosphodiesterase beta-2 isoform X1 [K05858; EC 3.1.4.11]
Plcb1 (107145453): 1-phosphatidylinositol 4,5-bisphosphate phosphodiesterase beta-1 [K05858; EC 3.1.4.11]
107145524: 1-phosphatidylinositol 4,5-bisphosphate phosphodiesterase beta-4 isoform X3 [K05858; EC 3.1.4.11]
Plcg2 (107150868): 1-phosphatidylinositol 4,5-bisphosphate phosphodiesterase gamma-2 isoform X2 [K05859; EC 3.1.4.11]
Plce1 (107154413): 1-phosphatidylinositol 4,5-bisphosphate phosphodiesterase epsilon-1 isoform X1 [K05860; EC 3.1.4.11]
Plcz1 (107152761): 1-phosphatidylinositol 4,5-bisphosphate phosphodiesterase zeta-1 [K05861; EC 3.1.4.11]
Kat2b (107149584): histone acetyltransferase KAT2B [K06062; EC 2.3.1.48]
Kat2a (107150694): histone acetyltransferase KAT2A [K06062; EC 2.3.1.48]
Hdac1 (107142001): histone deacetylase 1 [K06067; EC 3.5.1.98]
Hdac2 (107154686): histone deacetylase 2 [K06067; EC 3.5.1.98]
Pdpk1 (107146703): 3-phosphoinositide-dependent protein kinase 1 [K06276; EC 2.7.11.1]
Itgav (107138529): integrin alpha-V isoform X1 [K06487]
Itgb3 (107160530): integrin beta-3 [K06493]
Mdm2 (107139728): E3 ubiquitin-protein ligase Mdm2 [K06643; EC 2.3.2.27]
107153032: E3 ubiquitin-protein ligase Mdm2-like [K06643; EC 2.3.2.27]
107158442: LOW QUALITY PROTEIN: E3 ubiquitin-protein ligase Mdm2-like [K06643; EC 2.3.2.27]
107136379: forkhead box protein O1 [K07201]
Foxo1 (107140789): forkhead box protein O1 [K07201]
Mtor (107155502): serine/threonine-protein kinase mTOR [K07203; EC 2.7.11.1]
Tsc2 (107146721): tuberin isoform X1 [K07207]
Rheb (107148921): GTP-binding protein Rheb isoform X2 [K07208]
Slc2a1 (107141876): solute carrier family 2, facilitated glucose transporter member 1 [K07299]
Dio3 (107134905): thyroxine 5-deiodinase [K07754; EC 1.21.99.3]
Kras (107152729): GTPase KRas isoform X1 [K07827]
Nras (107156178): GTPase NRas [K07828]
Slc16a10 (107154560): monocarboxylate transporter 10 isoform X3 [K08187]
Slc16a2 (107159283): monocarboxylate transporter 8 [K08231]
Hif1a (107145894): hypoxia-inducible factor 1-alpha isoform X1 [K08268]
Thrb (107145549): thyroid hormone receptor beta [K08362]
Rxra (107159163): retinoic acid receptor RXR-alpha isoform X1 [K08524]
Rxrb (107143792): LOW QUALITY PROTEIN: retinoic acid receptor RXR-beta [K08525]
Rxrg (107147439): retinoic acid receptor RXR-gamma isoform X3 [K08526]
Esr1 (107156275): estrogen receptor isoform X1 [K08550]
Slco1c1 (107152710): solute carrier organic anion transporter family member 1C1 isoform X1 [K08747]
Ncoa1 (107137457): nuclear receptor coactivator 1 isoform X4 [K09101; EC 2.3.1.48]
Gata4 (107153859): LOW QUALITY PROTEIN: transcription factor GATA-4 [K09183]
Stat1 (107138551): signal transducer and activator of transcription 1-alpha/beta isoform X1 [K11220]
Ncoa2 (107142438): nuclear receptor coactivator 2 [K11255]
Ncoa3 (107136340): nuclear receptor coactivator 3 isoform X2 [K11256; EC 2.3.1.48]
Hdac3 (107142117): histone deacetylase 3 [K11404; EC 3.5.1.98]
Sin3a (107137930): paired amphipathic helix protein Sin3a isoform X1 [K11644]
Med17 (107145932): mediator of RNA polymerase II transcription subunit 17 [K15133]
Med30 (107142874): mediator of RNA polymerase II transcription subunit 30 [K15143]
Med1 (107160006): mediator of RNA polymerase II transcription subunit 1 [K15144]
Med4 (107141041): mediator of RNA polymerase II transcription subunit 4 [K15146]
Med14 (107144306): mediator of RNA polymerase II transcription subunit 14 [K15156]
Med16 (107157399): mediator of RNA polymerase II transcription subunit 16 [K15159]
Med12l (107143275): mediator of RNA polymerase II transcription subunit 12 [K15162]
Med12 (107155677): mediator of RNA polymerase II transcription subunit 12 [K15162]
Med13 (107150380): mediator of RNA polymerase II transcription subunit 13 [K15164]
107156459: mediator of RNA polymerase II transcription subunit 13 [K15164]
Med24 (107150710): mediator of RNA polymerase II transcription subunit 24 [K15167]
Med27 (107151983): mediator of RNA polymerase II transcription subunit 27 [K15170]
107143932: myosin-6 [K17751]
107147983: myosin-7 [K17751]
Rcan1 (107136455): calcipressin-1 [K17901]
Tbc1d4 (107153213): TBC1 domain family member 4 isoform X4 [K17902]
Rcan2 (107143654): calcipressin-2 [K17903]
Dio2 (107149676): LOW QUALITY PROTEIN: type II iodothyronine deiodinase [K17904; EC 1.21.99.4]
Pfkfb2 (107140598): 6-phosphofructo-2-kinase/fructose-2, 6-bisphosphatase 2 isoform X1 [K19029; EC 2.7.1.105, 3.1.3.46]
Prkcb (107146552): protein kinase C beta type isoform X1 [K19662; EC 2.7.11.13]
Prkcg (107158898): protein kinase C gamma type [K19663; EC 2.7.11.13]
Notch2 (107158599): neurogenic locus notch homolog protein 2 [K20994]
Notch3 (107145027): neurogenic locus notch homolog protein 3 [K20995]
Notch4 (107143763): neurogenic locus notch homolog protein 4 isoform X1 [K20996]
